Organism: Mus musculus (translated from human by orthology)

Regulation collected from pathway and interaction resources:
Thbs1 inhibits [this gene product] [HPRD, IntAct, Lit-BM-17, SPIKE, Wang; PMID 11773026, 19542224, 18042364, 18226512]
Fbln1 (Fibulin-1) inhibits [this gene product] [BioGRID, HINT, HPRD, Lit-BM-17, SPIKE, Wang; PMID 1400330, 21988832, 16713569]
Hgf (Hepatocyte growth factor) activates [this gene product] [HPRD, Lit-BM-17, Wang; PMID 15717924, 25241761, 8780385]
Tnc (Tenascin) inhibits [this gene product] [HINT, HPRD, Lit-BM-17, Wang; PMID 20708078, 21349332, 7499434]
Ccn2 (CCN family member 2) activates [this gene product] [IntAct, Lit-BM-17, SPIKE, Wang; PMID 16457822]
Csnk2a1 (Casein kinase II subunit alpha) acts on [this gene product] [Lit-BM-17, PhosphoSite; PMID 19738201]
Cxcl12 (Stromal cell-derived factor 1) activates [this gene product] [HPRD, Wang; PMID 11023498]
Diaph1 activates [this gene product] [Lit-BM-17, Wang; PMID 19738201]
Dlk1 activates [this gene product] [SIGNOR; PMID 20457810]
Fgg (Fibrinogen gamma chain) inhibits [this gene product] [SIGNOR; PMID 2243140]
Gsn (Gelsolin) activates [this gene product] [BioGRID, HPRD, Wang; PMID 6092370]
Ilk (Scaffold protein ILK) activates [this gene product] [Lit-BM-17, Wang; PMID 19738201]
Nfia (Nuclear factor 1 A-type) acts on [this gene product] [SPIKE; PMID 1404598]
Pax6 (Paired box protein Pax-6) activates [this gene product] [SPIKE; PMID 21540023]
Plg (Plasminogen) acts on [this gene product] [Cellinker; PMID 2413022]
Rac2 activates [this gene product] [Lit-BM-17, Wang; PMID 19738201]
Serpina5 (Plasma serine protease inhibitor) inhibits [this gene product] [SIGNOR; PMID 24388360]
Vcan acts on [this gene product] [Cellinker; PMID 16045811]
Xrcc6 inhibits [this gene product] [Lit-BM-17, Wang; PMID 19738201]
Signalling regulators without a cited paper, each activates [this gene product]: Capn1, Capn2, Capns1, Ezr, Gper1, Il18, Pfn1, Plau, Prkaca, Ptrh1, Rhoa, Sstr3, Tgfb1, Tgfb2, Tgfb3, Thpo [Wang]
Signalling regulators without a cited paper, each inhibits [this gene product]: Cast, Dpp4, Il6, Ltk, Prkacb, Prkar1a, Prkar1b, Prkar2a, Prkar2b, Rplp1, Tgm1 [Wang]
Sp1 induces transcription of [this gene product] [DoRothEA-A, ExTRI, GEREDB, HTRI, HTRIdb, NTNU.Curated, PAZAR, RegNetwork, TRED, DoRothEA confidence A; PMID 10421838, 1404598, 15608673, 15908479, 16341057, 1845987, 2170405, 2542772, 7565693, 8803927, 9566920, 9671487]
Creb1 (Cyclic AMP-responsive element-binding protein 1) induces transcription of [this gene product] [DoRothEA-A, ExTRI, GEREDB, HTRI, HTRIdb, JASPAR, NTNU.Curated, PAZAR, RegNetwork, TRED, DoRothEA confidence A; PMID 12372774, 1320003, 1404598, 15608673, 15908479, 1845987, 2170405, 22357921, 2542772, 8648265, 8803927]
Jun (Transcription factor Jun) induces transcription of [this gene product] [ENCODE-distal, ExTRI, NTNU.Curated; PMID 10325245, 10421838, 11052809, 11896591, 21479385, 23744703, 24342046, 9756884]
Tbp (TATA-box-binding protein) induces transcription of [this gene product] [DoRothEA-A, HTRI, HTRIdb, IntAct, PAZAR, DoRothEA confidence A; PMID 1404598, 15608673, 1845987, 2170405, 2542772, 8803927]
Atf2 (Cyclic AMP-dependent transcription factor ATF-2) induces transcription of [this gene product] [ExTRI, HOCOMOCO, NTNU.Curated, RegNetwork, TRED, TRRUST, DoRothEA confidence A; PMID 10471826, 21479385, 8335091, 8703044, 9151819]
Rela (Transcription factor p65) activates (majority of sources) or inhibits [this gene product] [ExTRI, GEREDB, IntAct, ReMap, RegNetwork, TFactS, TRED, TRRUST, DoRothEA confidence A; PMID 10649441, 10867646, 12372417, 18064631, 22223884]
Egr1 (Early growth response protein 1) induces transcription of [this gene product] [DoRothEA-A, ExTRI, HTRI, HTRIdb, PAZAR, RegNetwork, TFactS, TRED, TRRUST, DoRothEA confidence A; PMID 10783396, 15608673, 16138117, 9933644]
Myc (Myc proto-oncogene protein) represses transcription of [this gene product] [ENCODE-distal, ExTRI, NTNU.Curated, TFactS, DoRothEA confidence D; PMID 10421838, 11896591, 14519204, 8376401]
Ar (Androgen receptor) induces transcription of [this gene product] [GOA, HTRIdb, TRRUST, DoRothEA confidence D; PMID 14521927, 21055159, 20610535]
Fos (Protein c-Fos) induces transcription of [this gene product] [ExTRI, GEREDB, NTNU.Curated, PAZAR, DoRothEA confidence D; PMID 10421838, 14611684, 24342046]
Nfkb1 (Nuclear factor NF-kappa-B p105 subunit) activates (majority of sources) or inhibits [this gene product] [ExTRI, RegNetwork, TFactS, TRED, TRRUST, DoRothEA confidence A; PMID 10649441, 10867646, 22223884]
Smad2 (SMAD family member 2) induces transcription of [this gene product] [ExTRI, GEREDB, NTNU.Curated; PMID 15954899, 17481939, 19397700]
Smad3 (SMAD family member 3) induces transcription of [this gene product] [ExTRI, GEREDB, NTNU.Curated, TFactS; PMID 12207925, 15525600, 16469949]
Smad4 (SMAD family member 4) induces transcription of [this gene product] [ExTRI, GEREDB, NTNU.Curated; PMID 15525600, 17452626, 19516008]
Zeb1 (Zinc finger E-box-binding homeobox 1) induces transcription of [this gene product] [ExTRI, GEREDB, NTNU.Curated; PMID 17615296, 18381457, 21791114]
Lef1 (Lymphoid enhancer-binding factor 1) induces transcription of [this gene product] [ExTRI, GEREDB, NTNU.Curated; PMID 17452626, 23677615]
Nr3c1 (Glucocorticoid receptor) induces transcription of [this gene product] [ExTRI, GEREDB, NTNU.Curated; PMID 16303956, 3611064]
Smad7 (SMAD family member 7) induces transcription of [this gene product] [ExTRI, NTNU.Curated; PMID 12207925, 19397700]
Snai1 (Zinc finger protein SNAI1) induces transcription of [this gene product] [ExTRI, IntAct, NTNU.Curated, TRRUST, DoRothEA confidence A; PMID 21361876, 22223884]
Tfcp2 (Alpha-globin transcription factor CP2) induces transcription of [this gene product] [ExTRI, ORegAnno, DoRothEA confidence D; PMID 21361876, 25609232]
Atf3 (Cyclic AMP-dependent transcription factor ATF-3) induces transcription of [this gene product] [ExTRI, GEREDB, NTNU.Curated; PMID 17952119]
Cebpa (CCAAT/enhancer-binding protein alpha) induces transcription of [this gene product] [JASPAR, PAZAR, RegNetwork, TRED, TRRUST, DoRothEA confidence A; PMID 1320003]
Ctnnb1 (Catenin beta-1) induces transcription of [this gene product] [TFactS; PMID 10409747]
Ets1 (Protein C-ets-1) induces transcription of [this gene product] [ExTRI, NTNU.Curated, ReMap, DoRothEA confidence D; PMID 22357921]
Foxc1 (Forkhead box protein C1) induces transcription of [this gene product] [ExTRI, NTNU.Curated; PMID 18508967]
Klf8 (Krueppel-like factor 8) represses transcription of [this gene product] [TRRUST, DoRothEA confidence D; PMID 20728449]
Parp1 regulates transcription of [this gene product] [TRRUST; PMID 22223884]
Pgr (Progesterone receptor) induces transcription of [this gene product] [ExTRI, NTNU.Curated; PMID 14611684]
Pin1 (Peptidyl-prolyl cis-trans isomerase NIMA-interacting 1) induces transcription of [this gene product] [GOA; PMID 11533658]
Pin1rt1 induces transcription of [this gene product] [GOA; PMID 11533658]
Runx2 (Runt-related transcription factor 2) induces transcription of [this gene product] [ExTRI, NTNU.Curated, ReMap, DoRothEA confidence D; PMID 19649655]
Sox17 represses transcription of [this gene product] [ExTRI, NTNU.Curated, TRRUST, DoRothEA confidence D; PMID 24407731]
Sox5 induces transcription of [this gene product] [ExTRI, NTNU.Curated; PMID 24607904]
Tcf21 induces transcription of [this gene product] [ExTRI, NTNU.Curated; PMID 17551956]
Tcf3 induces transcription of [this gene product] [ExTRI, NTNU.Curated; PMID 17551956]
Tfap4 induces transcription of [this gene product] [ExTRI, NTNU.Curated; PMID 23752226]
Twist1 (Twist-related protein 1) induces transcription of [this gene product] [SIGNOR, TRRUST, DoRothEA confidence D; PMID 20646316]
Twist2 induces transcription of [this gene product] [TRRUST, DoRothEA confidence D; PMID 20646316]
Transcription factors without a cited paper, each regulates transcription of [this gene product]: Gata3 [IntAct, PAZAR, DoRothEA confidence A]
Phosphorylation at Ser2475 by Csnk2a1 [PhosphoSite]
Binding partners, no direction known: Actn4 [Lit-BM-17, Wang; PMID 19738201]; Col1a1 [DIP, HINT, HPRD, IntAct; PMID 20541508, 19251642, 23653354, 8468356, 25290767]; Col7a1 [BioGRID, HINT, HPRD; PMID 7963647, 9169408]; Dcn [HPRD, IntAct; PMID 1468447, 1747115]; Faslg [BioGRID, HPRD, Lit-BM-17; PMID 11276204, 25241761]; Fbln2 [HPRD, SPIKE; PMID 10848816, 16713569]; [this gene product] [DIP, HINT, IntAct, Lit-BM-17; PMID 17914904, 19826086, 20541508, 17535921, 18713862, 19251642, 21840989, 23238252, 23653354, 27578887, 28820240, 29526433, 18042364, 19931242, 19285555]; Fyn [DOMINO, Lit-BM-17; PMID 17130124]; Igfbp3 [BioGRID, HINT, HPRD, Lit-BM-17; PMID 12127836, 11344214]; Lox [IntAct, Lit-BM-17; PMID 30082873, 15843371, 21690299]; Ltbp1 [HPRD, SPIKE; PMID 8756760, 16713569]; Matn2 [HPRD, SPIKE; PMID 12180907, 16713569]; Mmp2 [HINT, Lit-BM-17; PMID 20932906, 33961781]; Scgb1a1 [HPRD, IntAct, Lit-BM-17, SPIKE; PMID 10470078, 18243143]; Tgm2 [BioGRID, DIP, HINT, HPRD, IntAct, Lit-BM-17; PMID 11829448, 21368175, 20080707, 11278623, 22442151, 33961781, 11686302, 19738201]; Tln1 [Lit-BM-17, Wang; PMID 19738201]; Vcl [Lit-BM-17, Wang; PMID 19738201]; Vhl [BioGRID, HPRD, SPIKE; PMID 9651579, 18323857]; Zyx [Lit-BM-17, Wang; PMID 19738201]

Target: Fn1
Identifier: P11276
Protein name: Fibronectin